Organism: Raphanus sativus
Source: PlantRegMap
Method: promoter motif matches that lie in conserved elements or pass the FunTFBS conservation filter

Targets with a functional binding site (FunTFBS) (12):
Rsa1.0_00051.1_g00004.1 Rsa1.0_00058.1_g00003.1 Rsa1.0_00191.1_g00014.1 Rsa1.0_00314.1_g00010.1 Rsa1.0_00600.1_g00006.1 Rsa1.0_00621.1_g00010.1 Rsa1.0_01294.1_g00002.1 Rsa1.0_01571.1_g00003.1 Rsa1.0_02255.1_g00002.1 Rsa1.0_03381.1_g00001.1 Rsa1.0_03856.1_g00003.1 Rsa1.0_04933.1_g00001.1

Targets with a motif in a conserved element (46):
Rsa1.0_00039.1_g00046.1, Rsa1.0_00056.1_g00040.1, Rsa1.0_00059.1_g00007.1, Rsa1.0_00061.1_g00013.1, Rsa1.0_00061.1_g00014.1, Rsa1.0_00065.1_g00029.1, Rsa1.0_00099.1_g00015.1, Rsa1.0_00101.1_g00001.1, Rsa1.0_00107.1_g00034.1, Rsa1.0_00108.1_g00080.1, Rsa1.0_00119.1_g00016.1, Rsa1.0_00194.1_g00023.1, Rsa1.0_00202.1_g00016.1, Rsa1.0_00284.1_g00029.1, Rsa1.0_00305.1_g00016.1, Rsa1.0_00347.1_g00018.1, Rsa1.0_00354.1_g00032.1, Rsa1.0_00378.1_g00011.1, Rsa1.0_00381.1_g00014.1, Rsa1.0_00454.1_g00013.1, Rsa1.0_00470.1_g00009.1, Rsa1.0_00652.1_g00007.1, Rsa1.0_00703.1_g00013.1, Rsa1.0_00745.1_g00007.1, Rsa1.0_00816.1_g00014.1,
Rsa1.0_00833.1_g00012.1, Rsa1.0_01011.1_g00007.1, Rsa1.0_01102.1_g00008.1, Rsa1.0_01149.1_g00001.1, Rsa1.0_01182.1_g00020.1, Rsa1.0_01313.1_g00001.1, Rsa1.0_01456.1_g00002.1, Rsa1.0_01774.1_g00003.1, Rsa1.0_02266.1_g00009.1, Rsa1.0_02433.1_g00011.1, Rsa1.0_02673.1_g00005.1, Rsa1.0_02913.1_g00003.1, Rsa1.0_03155.1_g00003.1, Rsa1.0_03488.1_g00001.1, Rsa1.0_03587.1_g00002.1, Rsa1.0_04034.1_g00004.1, Rsa1.0_04064.1_g00002.1, Rsa1.0_04374.1_g00002.1, Rsa1.0_04374.1_g00003.1, Rsa1.0_04801.1_g00002.1, Rsa1.0_05804.1_g00001.1

Regulon: Rsa1.0_06168.1_g00001.1 targets
